Type IVB secretion/DNA transfer system in Sulfurovum NBC37-1

Genome GCF_000010345.1 (Campylobacterota); 1 of 7 orthologous groups present.

- DotG, Type IVB secretion/DNA transfer system protein DotG/IcmE, contains pentapeptide repeats (COG1357): SUN_RS03595 (WP_011980385.1, 161 aa)
Not found in this genome: DotC (COG6034), DotD (COG6035), DotE (COG6036), DotF (COG6037), DotH (COG6038), DotN (COG6039)
